Rplp0
Organism: Rattus norvegicus (translated from human by orthology)
Evidence: text mining, prediction, high-throughput screens or automatic expansion of pathway diagrams; not curated as such by hand
Identifier: P19945
Protein name: Large ribosomal subunit protein uL10

Text-mined or predicted regulation:
- Csnk2a2 acts on Rplp0 [NetworKIN; PMID 17570479]
- E2f4 regulates transcription of Rplp0 [HTRIdb, PAZAR, DoRothEA confidence D; PMID 17531812]
- Transcription factors without a cited paper, each regulates transcription of Rplp0: A0A8I5ZMQ8 [ENCODE-proximal, PAZAR, DoRothEA confidence D]; Ets1, Fos [PAZAR, DoRothEA confidence D]; Gtf2b, Myc, Taf1, Tbp [ENCODE-proximal]; Irf3, Smad5 [ReMap, DoRothEA confidence D]
- Phosphorylation at Ser304 by Csnk2a2 [KEA; PMID 17570479]